LPS lipid A biosynthesis in Candidatus Palibaumannia cicadellinicola

Class: Bacterial outer membrane biogenesis. Proteins placed by automatic annotation (unreviewed entries).

Member: UDP-N-acetylglucosamine diphosphorylase (EC 2.7.7.23); glucosamine-1-phosphate N-acetyltransferase (EC 2.3.1.157). Genes: glmU (AB162_118, A0A0K2BKJ7)
  N-acetyl-alpha-D-glucosamine 1-phosphate + UTP + H(+) = UDP-N-acetyl-alpha-D-glucosamine + diphosphate [RHEA:13509]
  alpha-D-glucosamine 1-phosphate + acetyl-CoA = N-acetyl-alpha-D-glucosamine 1-phosphate + CoA + H(+) [RHEA:13725]
